Heme O biosynthesis in Rufibacter tibetensis

Class: Porphyrin-containing compound metabolism. Proteins placed by automatic annotation (unreviewed entries).

Sub-pathway: heme O from protoheme
Step 1 of 1: heme o synthase (EC 2.5.1.141). Genes: ctaB (DC20_01845, A0A0P0C0E2)
  heme b + (2E,6E)-farnesyl diphosphate + H2O = Fe(II)-heme o + diphosphate [RHEA:28070]
